Pathway: Retrograde endocannabinoid signaling - Bos javanicus (banteng)
KEGG pathway bjv04723
Organism: Bos javanicus (banteng) (Eukaryotes > Animals > Mammals > Artiodactyla)
Genes are placed on KEGG's reference pathway by orthology. The organism may not use every step.
Only part of this genome's gene assignments is listed here.
Class: Organismal Systems > Nervous system

Endogenous cannabinoids (endocannabinoids) serve as retrograde messengers at synapses in various regions of the brain. The family of endocannabinoids includes at least five derivatives of arachidonic acid; the two best characterized are arachydonoyl ethanolamide (anandamide, AEA) and 2-arachydonoil glycerol (2AG). They are released from postsynaptic neurons upon postsynaptic depolarization and/or receptor activation. The released endocannabinoids then activate the CB1 receptors (CB1R) at presynaptic terminals and suppress the release of inhibitory transmitter GABA (depolarization-induced suppression of inhibition, DSI) or excitatory transmitter glutamate (depolarization-induced suppression of excitation, DSE) by inhibiting Ca2+ channels. Besides the well-known expression of the CB1R in the plasma membrane, this receptor is also present in mitochondrial membranes, where it reduces the mitochondrial respiration and contributes to DSI. Whereas DSI and DSE result in short-term synaptic plasticity, endocannabinoids also mediate long-term synaptic changes (eCB-LTD). Persistent activation of CB1 receptors over a period of minutes triggers eCB-LTD by a RIM1alpha-dependent mechanism.

[Interactions and regulation (reference wiring, genes placed by orthology)]
  Key: -> activation, -| inhibition, => induced expression, =| repressed expression, --- binding, -+- dissociation, ..> indirect effect, -/- lost interaction, ... state change.
  L-Glutamate -> GRIA2/GRIA3/GRIA4; GRM5
  GRM5 -> 133252724 [GNAQ]
  133252724 [GNAQ] -> PLCB3 group (PLCB3, PLCB2, PLCB1, PLCB4)
  PLCB3 group -> Diacylglycerol
  Diacylglycerol -> PRKCA/PRKCB/PRKCG
  D-myo-Inositol 1,4,5-trisphosphate -> ITPR1/ITPR2
  Calcium cation -> PRKCA/PRKCB/PRKCG
  2-Arachidonoylglycerol -> CNR1
  CNR1 -> GNAI2 group (GNAI2, GNAI3, GNAI1, GNB1, GNB5, GNG5, GNG7, GNG10, GNG11, GNG13)
  GNAI2 group -> KCNJ3/KCNJ9/KCNJ5; MAPK1 group (MAPK1, MAPK3, MAPK8, MAPK10, MAPK9, MAPK14, MAPK13, MAPK12, MAPK11)
  GNAI2 group -| CACNA1B; ADCY1 group (ADCY1, ADCY2, ADCY3, ADCY4, ADCY5, ADCY6, ADCY7, ADCY8, ADCY9)
  Anandamide -> CNR1
  ADCY1 group -> 3',5'-Cyclic AMP
  3',5'-Cyclic AMP -> PRKACB/PRKACA
  2-Arachidonoylglycerol is linked to CNR1 (relation type not given)
  CNR1 is linked to GNAI2 group (relation type not given)
  GNAI2 group is linked to ADCY1 group (relation type not given)
  ADCY1 group is linked to 3',5'-Cyclic AMP (relation type not given)
  3',5'-Cyclic AMP is linked to PRKACB/PRKACA (relation type not given)
  PRKACB/PRKACA -| ND1 group (ND1, ND3, ND4, ND4L, ND6, NDUFV1, NDUFV2, NDUFA2, NDUFA5, NDUFA8, NDUFA9, NDUFAB1, NDUFA12, NDUFA13, NDUFB2, NDUFB5, NDUFB8, NDUFB10, NDUFB11, NDUFS1, NDUFS5, NDUFS6, NDUFS8, NDUFC2, 133249858 [NDUFV2], 133252830 [NDUFA2], 133248622 [NDUFA3], 133235372 [NDUFAB1], 133259419 [NDUFB2], 133251279 [NDUFB3], 133243428 [NDUFB8])
  Anandamide is linked to CNR1 (relation type not given)

[Genes]
  MGLL (133235606): acylglycerol lipase [K01054; EC 3.1.1.23]
  PRKCA (133232989): classical protein kinase C alpha type [K02677; EC 2.7.11.13]
  ND1 (7901820): NADH-ubiquinone oxidoreductase chain 1 [K03878; EC 7.1.1.2]
  ND3 (7901814): NADH-ubiquinone oxidoreductase chain 3 [K03880; EC 7.1.1.2]
  ND4 (7901816): NADH-ubiquinone oxidoreductase chain 4 [K03881; EC 7.1.1.2]
  ND4L (7901815): NADH-ubiquinone oxidoreductase chain 4L [K03882; EC 7.1.1.2]
  ND6 (7901818): NADH-ubiquinone oxidoreductase chain 6 [K03884; EC 7.1.1.2]
  NDUFS1 (133227662): NADH dehydrogenase (ubiquinone) Fe-S protein 1 [K03934; EC 7.1.1.2]
  NDUFS5 (133244799): NADH dehydrogenase (ubiquinone) Fe-S protein 5 [K03938]
  NDUFS6 (133233789): NADH dehydrogenase (ubiquinone) Fe-S protein 6 [K03939]
  NDUFS8 (133241556): NADH dehydrogenase (ubiquinone) Fe-S protein 8 [K03941; EC 7.1.1.2]
  NDUFV1 (133241546): NADH dehydrogenase (ubiquinone) flavoprotein 1 [K03942; EC 7.1.1.2]
  NDUFV2 (133237645): NADH dehydrogenase (ubiquinone) flavoprotein 2 [K03943; EC 7.1.1.2]
  133249858: NADH dehydrogenase (ubiquinone) flavoprotein 2 [K03943; EC 7.1.1.2]
  NDUFA2 (133251368): NADH dehydrogenase (ubiquinone) 1 alpha subcomplex subunit 2 [K03946]
  133252830: NADH dehydrogenase (ubiquinone) 1 alpha subcomplex subunit 2 [K03946]
  133248622: NADH dehydrogenase (ubiquinone) 1 alpha subcomplex subunit 3 [K03947]
  NDUFA5 (133246359): NADH dehydrogenase (ubiquinone) 1 alpha subcomplex subunit 5 [K03949]
  NDUFA8 (133257499): NADH dehydrogenase (ubiquinone) 1 alpha subcomplex subunit 8 [K03952]
  NDUFA9 (133248283): NADH dehydrogenase (ubiquinone) 1 alpha subcomplex subunit 9 [K03953]
  133235372: NADH dehydrogenase (ubiquinone) 1 alpha/beta subcomplex 1, acyl-carrier protein [K03955]
  NDUFAB1 (133238392): NADH dehydrogenase (ubiquinone) 1 alpha/beta subcomplex 1, acyl-carrier protein [K03955]
  NDUFB2 (133246506): NADH dehydrogenase (ubiquinone) 1 beta subcomplex subunit 2 [K03958]
  133259419: NADH dehydrogenase (ubiquinone) 1 beta subcomplex subunit 2 [K03958]
  133251279: NADH dehydrogenase (ubiquinone) 1 beta subcomplex subunit 3 [K03959]
  NDUFB5 (133246699): NADH dehydrogenase (ubiquinone) 1 beta subcomplex subunit 5 [K03961]
  NDUFB8 (133239292): NADH dehydrogenase (ubiquinone) 1 beta subcomplex subunit 8 [K03964]
  133243428: NADH dehydrogenase (ubiquinone) 1 beta subcomplex subunit 8 [K03964]
  NDUFB10 (133238101): NADH dehydrogenase (ubiquinone) 1 beta subcomplex subunit 10 [K03966]
  NDUFC2 (133241082): NADH dehydrogenase (ubiquinone) 1 subunit C2 [K03968]
  CNR1 (133253974): cannabinoid receptor 1 [K04277]
  PRKACB (133244383): protein kinase A [K04345; EC 2.7.11.11]
  PRKACA (133250541): protein kinase A [K04345; EC 2.7.11.11]
  MAPK1 (133229177): mitogen-activated protein kinase 1/3 [K04371; EC 2.7.11.24]
  MAPK3 (133238450): mitogen-activated protein kinase 1/3 [K04371; EC 2.7.11.24]
  MAPK8 (133240572): mitogen-activated protein kinase 8/9/10 (c-Jun N-terminal kinase) [K04440; EC 2.7.11.24]
  MAPK10 (133249809): mitogen-activated protein kinase 8/9/10 (c-Jun N-terminal kinase) [K04440; EC 2.7.11.24]
  MAPK9 (133250268): mitogen-activated protein kinase 8/9/10 (c-Jun N-terminal kinase) [K04440; EC 2.7.11.24]
  MAPK14 (133236154): p38 MAP kinase [K04441; EC 2.7.11.24]
  MAPK13 (133236156): p38 MAP kinase [K04441; EC 2.7.11.24]
  MAPK12 (133248575): p38 MAP kinase [K04441; EC 2.7.11.24]
  MAPK11 (133248576): p38 MAP kinase [K04441; EC 2.7.11.24]
  GNB1 (133227933): guanine nucleotide-binding protein G(I)/G(S)/G(T) subunit beta-1 [K04536]
  GNB5 (133254641): guanine nucleotide-binding protein subunit beta-5 [K04539]
  GNG5 (133244378): guanine nucleotide-binding protein G(I)/G(S)/G(O) subunit gamma-5 [K04542]
  GNG7 (133250926): guanine nucleotide-binding protein G(I)/G(S)/G(O) subunit gamma-7 [K04543]
  GNG10 (133253157): guanine nucleotide-binding protein G(I)/G(S)/G(O) subunit gamma-10 [K04545]
  GNG11 (133245833): guanine nucleotide-binding protein G(I)/G(S)/G(O) subunit gamma-11 [K04546]
  GNG13 (133238056): guanine nucleotide-binding protein G(I)/G(S)/G(O) subunit gamma-13 [K04547]
  GRM5 (133241022): metabotropic glutamate receptor 5 [K04604]
  GNAI2 (133235379): guanine nucleotide-binding protein G(i) subunit alpha [K04630]
  GNAI3 (133244154): guanine nucleotide-binding protein G(i) subunit alpha [K04630]
  GNAI1 (133245990): guanine nucleotide-binding protein G(i) subunit alpha [K04630]
  133252724: guanine nucleotide-binding protein G(q) subunit alpha [K04634]
  CACNA1B (133257852): voltage-dependent calcium channel N type alpha-1B [K04849]
  CACNA1C (133248333): voltage-dependent calcium channel L type alpha-1C [K04850]
  CACNA1D (133235310): voltage-dependent calcium channel L type alpha-1D [K04851]
  CACNA1S (133228225): voltage-dependent calcium channel L type alpha-1S [K04857]
  ITPR1 (133235182): inositol 1,4,5-triphosphate receptor type 1 [K04958]
  ITPR2 (133247993): inositol 1,4,5-triphosphate receptor type 2 [K04959]
  KCNJ3 (133259767): potassium inwardly-rectifying channel subfamily J member 3 [K04997]
  KCNJ5 (133241208): potassium inwardly-rectifying channel subfamily J member 5 [K04999]
  KCNJ9 (133238588): potassium inwardly-rectifying channel subfamily J member 9 [K05002]
  GABRA5 (133234075): gamma-aminobutyric acid receptor subunit alpha [K05175]
  GABRA3 (133242726): gamma-aminobutyric acid receptor subunit alpha [K05175]
  GABRA2 (133249508): gamma-aminobutyric acid receptor subunit alpha [K05175]
  GABRA4 (133249509): gamma-aminobutyric acid receptor subunit alpha [K05175]
  GABRA1 (133251603): gamma-aminobutyric acid receptor subunit alpha [K05175]
  GABRA6 (133252155): gamma-aminobutyric acid receptor subunit alpha [K05175]
  GABRB3 (133234074): gamma-aminobutyric acid receptor subunit beta [K05181]
  GABRB1 (133249511): gamma-aminobutyric acid receptor subunit beta [K05181]
  GABRB2 (133251602): gamma-aminobutyric acid receptor subunit beta [K05181]
  GABRD (133227919): gamma-aminobutyric acid receptor subunit delta [K05184]
  GABRE (133242716): gamma-aminobutyric acid receptor subunit epsilon [K05185]
  GABRG3 (133234077): gamma-aminobutyric acid receptor subunit gamma [K05186]
  GABRG1 (133249507): gamma-aminobutyric acid receptor subunit gamma [K05186]
  GABRG2 (133251604): gamma-aminobutyric acid receptor subunit gamma [K05186]
  GABRP (133233408): gamma-aminobutyric acid receptor subunit pi [K05189]
  GABRQ (133242724): gamma-aminobutyric acid receptor subunit theta [K05192]
  GRIA2 (133228677): glutamate receptor 2 [K05198]
  GRIA3 (133243029): glutamate receptor 3 [K05199]
  GRIA4 (133261621): glutamate receptor 4 [K05200]
  PLCB3 (133241372): phosphatidylinositol phospholipase C, beta [K05858; EC 3.1.4.11]
  PLCB2 (133256051): phosphatidylinositol phospholipase C, beta [K05858; EC 3.1.4.11]
  PLCB1 (133258896): phosphatidylinositol phospholipase C, beta [K05858; EC 3.1.4.11]
  PLCB4 (133258898): phosphatidylinositol phospholipase C, beta [K05858; EC 3.1.4.11]
  ADCY1 (133246280): adenylate cyclase 1 [K08041; EC 4.6.1.1]
  ADCY2 (133233764): adenylate cyclase 2 [K08042; EC 4.6.1.1]
  ADCY3 (133257352): adenylate cyclase 3 [K08043; EC 4.6.1.1]
  ADCY4 (133255752): adenylate cyclase 4 [K08044; EC 4.6.1.1]
  ADCY5 (133241582): adenylate cyclase 5 [K08045; EC 4.6.1.1]
  ADCY6 (133247454): adenylate cyclase 6 [K08046; EC 4.6.1.1]
  ADCY7 (133230152): adenylate cyclase 7 [K08047; EC 4.6.1.1]
  ADCY8 (133260332): adenylate cyclase 8 [K08048; EC 4.6.1.1]
  ADCY9 (133238190): adenylate cyclase 9 [K08049; EC 4.6.1.1]
  NDUFB11 (133243247): NADH dehydrogenase (ubiquinone) 1 beta subcomplex subunit 11 [K11351]
  NDUFA12 (133247241): NADH dehydrogenase (ubiquinone) 1 alpha subcomplex subunit 12 [K11352]
  NDUFA13 (133250338): NADH dehydrogenase (ubiquinone) 1 alpha subcomplex subunit 13 [K11353]
  PTGS2 (133228103): prostaglandin-endoperoxide synthase 2 [K11987; EC 1.14.99.1]
  SLC17A7 (133230933): MFS transporter, ACS family, solute carrier family 17 (sodium-dependent inorganic phosphate cotransporter), member 6/7/8 [K12302]
  SLC17A6 (133241104): MFS transporter, ACS family, solute carrier family 17 (sodium-dependent inorganic phosphate cotransporter), member 6/7/8 [K12302]
  SLC17A8 (133247785): MFS transporter, ACS family, solute carrier family 17 (sodium-dependent inorganic phosphate cotransporter), member 6/7/8 [K12302]
  ABHD6 (133235686): abhydrolase domain-containing protein 6 [K13700; EC 3.1.1.23]
  SLC32A1 (133259713): solute carrier family 32 (vesicular inhibitory amino acid transporter) [K15015]
  PRKCB (133238399): classical protein kinase C beta type [K19662; EC 2.7.11.13]
  PRKCG (133231035): classical protein kinase C gamma type [K19663; EC 2.7.11.13]
